L-lysine degradation via saccharopine pathway in Hymenobacter gelipurpurascens

Class: Amino-acid degradation. Proteins placed by automatic annotation (unreviewed entries).

Sub-pathway: glutaryl-CoA from L-lysine
Step 6 of 6: dihydrolipoyllysine-residue succinyltransferase (EC 2.3.1.61). Genes: SAMN06265337_3276 (A0A212UDP3)
  N(6)-[(R)-dihydrolipoyl]-L-lysyl-[protein] + succinyl-CoA = N(6)-[(R)-S(8)-succinyldihydrolipoyl]-L-lysyl-[protein] + CoA [RHEA:15213]
